A KEGG organism pathway
Organism: Petrimonas sp. IBARAKI (Prokaryotes > Bacteria > Bacteroidota > Petrimonas)
The steps and any description are KEGG's general ones. This genome's genes are matched to them by orthology.
Only part of this genome's gene assignments is listed here.

Interactions and regulation (reference wiring, genes placed by orthology)
* Key: -> activation, -| inhibition, => induced expression, =| repressed expression, --- binding, -+- dissociation, ..> indirect effect, -/- lost interaction, ... state change.
* PEIBARAKI_6857 [MMAB] -> Cob(II)alamin (binding/association)
* Cobamide coenzyme -> PEIBARAKI_5514 [MUT]/PEIBARAKI_5516 [MUT]
* Cobamide coenzyme --- PEIBARAKI_4551 [MMAA]
* PEIBARAKI_4551 [MMAA] --- PEIBARAKI_5514 [MUT]/PEIBARAKI_5516 [MUT]

Genes
* PEIBARAKI_5068: methionine synthase [K00548; EC 2.1.1.13]
* PEIBARAKI_6857: ATP:cob(I)alamin adenosyltransferase [K00798; EC 2.5.1.17]
* PEIBARAKI_5514: Methylmalonyl-CoA mutase small subunit [K01847; EC 5.4.99.2]
* PEIBARAKI_5516: methylmalonyl-CoA mutase [K01847; EC 5.4.99.2]
* PEIBARAKI_4551: arginine/ornithine transport system ATPase [K07588; EC 3.6.5.-]

Name of this pathway: Cobalamin transport and metabolism - Petrimonas sp. IBARAKI
KEGG pathway pet04980
Class: Organismal Systems > Digestive system
